Protein translocation > mitochondrion > outer mitochondrion membrane TOM translocation system > component Tom5
Panicum hallii, MapMan bin assignment (PLAZA 5.0)

Identifier: 23.2.1.1
Parent bin: Protein translocation > mitochondrion > outer mitochondrion membrane TOM translocation system

Genes assigned to this bin (1):
- Pahal.9G170300
